Solute transport > carrier-mediated transport > APC superfamily > APC family > amino acid transporter (LAT)
Malus domestica, MapMan bin assignment (PLAZA 5.0)

Identifier: 24.2.3.5.1
Parent bin: Solute transport > carrier-mediated transport > APC superfamily > APC family

Genes assigned to this bin (11):
MD06G1016400 MD11G1010000 MD11G1009700 MD05G1096900 MD06G1016700 MD11G1009900 MD06G1016000 MD06G1016800 MD03G1006800 MD03G1006600 MD17G1241900
